MapMan bin: Protein homeostasis > ubiquitin-proteasome system > ubiquitin-fold protein conjugation > Cullin-based ubiquitylation complexes > CUL3-BTB E3 ubiquitin ligase complexes > BTB/POZ substrate adaptor activities > substrate adaptor (BPM)
Species: Secale cereale
Database: MapMan bin assignment (PLAZA 5.0)
Identifier: 19.2.2.8.2.2.6
Parent bin: Protein homeostasis > ubiquitin-proteasome system > ubiquitin-fold protein conjugation > Cullin-based ubiquitylation complexes > CUL3-BTB E3 ubiquitin ligase complexes > BTB/POZ substrate adaptor activities

Genes assigned to this bin (2):
- GWHGASIY008521
- GWHGASIY028833
